# External stimuli response > pathogen > effector-triggered immunity (ETI) network > RIN4-RPM1 immune signalling > RPM1-interacting factor (RIN4)

Organism: Beta vulgaris
Source: MapMan bin assignment (PLAZA 5.0)

Genes assigned to this bin (1):
- EL10Ac3g07473

Identifier: 26.9.2.2.2
Parent bin: External stimuli response > pathogen > effector-triggered immunity (ETI) network > RIN4-RPM1 immune signalling
